Isoprenoid biosynthesis in Cyanobacterium aponinum PCC 10605

Genome GCF_000317675.1 (Cyanobacteriota); 11 of 18 orthologous groups present.

- GlpA, Glycerol-3-phosphate dehydrogenase (COG0578; EC 1.1.5.3): CYAN10605_RS01735 (WP_015218218.1, 527 aa)
- GpsA, Glycerol-3-phosphate dehydrogenase (COG0240; EC 1.1.1.94): CYAN10605_RS16050 (WP_015220996.1, 312 aa)
- GldA, Glycerol dehydrogenase (COG0371; EC 1.1.1.6): CYAN10605_RS16930 (WP_015221168.1, 371 aa)
- LldD, Isopentenyl-diphosphate delta-isomerase (COG1304; EC 5.3.3.2): CYAN10605_RS01700 (WP_015218211.1, 345 aa)
- Dxr, 1-deoxy-D-xylulose 5-phosphate reductoisomerase (COG0743; EC 1.1.1.267): CYAN10605_RS03750 (WP_015218614.1, 389 aa)
- IspA, Geranylgeranyl pyrophosphate synthase (COG0142; EC 2.5.1.10): CYAN10605_RS06565 (WP_041922439.1, 306 aa), CYAN10605_RS10015 (WP_015219826.1, 323 aa)
- IspD, 2-C-methyl-D-erythritol 4-phosphate cytidylyltransferase (COG1211; EC 2.7.7.60): CYAN10605_RS07330 (WP_015219302.1, 228 aa)
- IspE, 4-diphosphocytidyl-2-C-methyl-D-erythritol 2-phosphate synthase (COG1947; EC 2.7.1.148): CYAN10605_RS04250 (WP_015218710.1, 314 aa)
- IspF, 2-C-methyl-D-erythritol 2,4-cyclodiphosphate synthase (COG0245; EC 4.6.1.12): CYAN10605_RS00440 (WP_277422495.1, 159 aa)
- IspG, 4-hydroxy-3-methylbut-2-enyl diphosphate synthase IspG/GcpE (COG0821; EC 1.17.7.1;EC 1.17.7.3): CYAN10605_RS08960 (WP_015219624.1, 405 aa)
- IspH, 4-Hydroxy-3-methylbut-2-enyl diphosphate reductase IspH (COG0761; EC 1.17.7.4): CYAN10605_RS13100 (WP_015220429.1, 398 aa)
Not found in this genome: DAK1 (COG2376), PksG (COG3425), HMG1 (COG1257), ERG12 (COG1577), ERG8 (COG3890), MVD1 (COG3407), Idi (COG1443)
